unsaturated, even numbered fatty acid β-oxidation

Organism: Theobroma cacao
Source: CocoaCyc enzyme list, placed on PMN pathways by enzyme name (computationally predicted pathway/genome database)

Steps:
1. a 2,3,4-saturated (3R)-3-hydroxyacyl-CoA <=> a 2,3,4-saturated (3S)-3-hydroxyacyl-CoA (EC 5.1.2.3; OHBUTYRYL-COA-EPIM-RXN)
   enzyme: 3-hydroxybutyryl-CoA epimerase, encoded by Thecc.09G107400, Thecc.09G041600, Thecc.01G303100, Thecc.09G107300, Thecc.04G287500
2. a 2,3,4-saturated (3R)-3-hydroxyacyl-CoA => a (2E)-2-enoyl-CoA + H2O (EC 4.2.1.119; RXN-7699)
   enzyme: D-specific enoyl-CoA hydratase, encoded by Thecc.08G054700, Thecc.08G007300, Thecc.09G260200
3. a (2E,4Z)-2,4-dienoyl-CoA + NADPH + H+ => a (3E)-3-enoyl-CoA + NADP+ (EC 1.3.1.124; RXN-7835)
   enzyme: 2,4-dienoyl-CoA reductase, encoded by Thecc.08G124400, Thecc.02G007100, Thecc.07G182300
4. a (3E)-3-enoyl-CoA <=> a (2E)-2-enoyl-CoA (EC 5.3.3.8; RXN-7836)
   enzyme: enoyl-CoA isomerase, encoded by Thecc.09G107400, Thecc.10G047000, Thecc.09G041600, Thecc.01G303100, Thecc.04G250500, Thecc.04G250400, Thecc.09G107300, Thecc.04G287500
5. a (2E)-2-enoyl-CoA + H2O <=> a 2,3,4-saturated (3S)-3-hydroxyacyl-CoA (EC 4.2.1.17; ENOYL-COA-HYDRAT-RXN)
   enzyme: enoyl-CoA hydratase, encoded by Thecc.01G387000, Thecc.09G107400, Thecc.09G041600, Thecc.01G303100, Thecc.03G249500, Thecc.09G107300, Thecc.04G287500
   follows step 2

Genes (16): Thecc.09G107400, Thecc.09G041600, Thecc.01G303100, Thecc.09G107300, Thecc.04G287500, Thecc.08G054700, Thecc.08G007300, Thecc.09G260200, Thecc.08G124400, Thecc.02G007100, Thecc.07G182300, Thecc.10G047000, Thecc.04G250500, Thecc.04G250400, Thecc.01G387000, Thecc.03G249500

Identifier: PWY-5138
Synonyms: fatty acid β-oxidation IV (unsaturated, even number)
Pathway class: Fatty Acid Degradation
Evidence in the reference record: computational

Summary (from the reference record of this pathway):
Some of the most prevalent fatty acids in lipid storage tissues, such as linoleate and α-linolenate, contain cis-double bonds on even-numbered carbons. When such fatty acids are processed by the first enzyme of the core β-oxidation pathway, short-chain acyl-CoA oxidase (see fatty acid β-oxidation II (peroxisome)), they are converted into a (2E,4Z)-2,4-dienoyl-CoA. This intermediate cannot proceed directly through the core β-oxidation pathway, and must be processed via either of two alternative routes. In the first route a (2E,4Z)-2,4-dienoyl-CoA enters the so called reductase/isomerase pathway, which involves the enzymes 2,4-dienoyl-CoA reductase and delta-3, delta2-enoyl-CoA isomerase. In this route the dienoyl-CoA is converted to a (2E)-2-enoyl-CoA, which can be processed further by the core β-oxidation pathway. Alternatively, a (2E,4Z)-2,4-dienoyl-CoA can be converted to a (2Z)-2-enoyl-CoA through one more cycle of core beta-oxidation pathway. A cis-2-enoyl-CoA cannot be completely degraded via the core β-oxidation pathway since its hydratation yields a 2,3,4-saturated (3R)-3-hydroxyacyl-CoA which is not a substrate for ENZRXN-12592. Thus, the D-3-hydroxyacyl-CoA enters the so called epimerase pathway that involves converting a 2,3,4-saturated (3R)-3-hydroxyacyl-CoA to a 2,3,4-saturated (3S)-3-hydroxyacyl-CoA by ENZRXN-12606. Alternatively, this conversion can be performed by two stereo-specific enoyl-CoA hydratases. The L-3-hydroxyacyl-CoA then returns to the core β-oxidation pathway for complete degradation. The ENZRXN-12609 and ENZRXN-12606 activities, together with two enzyme activities also found in the core β-oxidation pathway, namely ENZRXN-12601 (2-enoyl-CoA hydratase I) and ENZRXN-12592, are attributed to a single multifunctional protein (MFP). Studies in Cucumis sativus cotyledon suggested the epimerase pathway is much more effective than the reductase/isomerase pathway [PMID 1879422], whereas studies in Arabidopsis thaliana indicated that both pathways have a similar contribution [PMID 11080293].
